L-histidine biosynthesis in Capsicum annuum

Class: Amino-acid biosynthesis. Proteins placed by automatic annotation (unreviewed entries).

Sub-pathway: L-histidine from 5-phospho-alpha-D-ribose 1-diphosphate
Step 1 of 9: ATP phosphoribosyltransferase (EC 2.4.2.17). Genes: T459_32435 (A0A1U8E5E7), T459_20243 (A0A2G2Z483)
  1-(5-phospho-beta-D-ribosyl)-ATP + diphosphate = 5-phospho-alpha-D-ribose 1-diphosphate + ATP [RHEA:18473]
Step 3 of 9: phosphoribosyl-AMP cyclohydrolase (EC 3.5.4.19); phosphoribosyl-ATP diphosphatase (EC 3.6.1.31). Genes: T459_31276 (A0A2G2YBC7)
  1-(5-phospho-beta-D-ribosyl)-5'-AMP + H2O = 1-(5-phospho-beta-D-ribosyl)-5-[(5-phospho-beta-D-ribosylamino)methylideneamino]imidazole-4-carboxamide [RHEA:20049]
  1-(5-phospho-beta-D-ribosyl)-ATP + H2O = 1-(5-phospho-beta-D-ribosyl)-5'-AMP + diphosphate + H(+) [RHEA:22828]
Step 4 of 9: 1-(5-phosphoribosyl)-5-[(5-phosphoribosylamino)methylideneamino]imidazole-4-carboxamide isomerase (EC 5.3.1.16). Genes: T459_15616 (A0A1U8GRN3)
  1-(5-phospho-beta-D-ribosyl)-5-[(5-phospho-beta-D-ribosylamino)methylideneamino]imidazole-4-carboxamide = 5-[(5-phospho-1-deoxy-D-ribulos-1-ylimino)methylamino]-1-(5-phospho-beta-D-ribosyl)imidazole-4-carboxamide [RHEA:15469]
Step 5 of 9: imidazole glycerol-phosphate synthase (EC 4.3.2.10); glutaminase (EC 3.5.1.2). Genes: T459_27063 (A0A2G2YCV6), T459_20831 (A0A2G2Z5Q4)
  5-[(5-phospho-1-deoxy-D-ribulos-1-ylimino)methylamino]-1-(5-phospho-beta-D-ribosyl)imidazole-4-carboxamide + L-glutamine = D-erythro-1-(imidazol-4-yl)glycerol 3-phosphate + 5-amino-1-(5-phospho-beta-D-ribosyl)imidazole-4-carboxamide + L-glutamate + H(+) [RHEA:24793]
  L-glutamine + H2O = L-glutamate + NH4(+) [RHEA:15889]
Step 6 of 9: imidazoleglycerol-phosphate dehydratase (EC 4.2.1.19). Genes: T459_08036 (A0A2G2ZVC6)
  D-erythro-1-(imidazol-4-yl)glycerol 3-phosphate = 3-(imidazol-4-yl)-2-oxopropyl phosphate + H2O [RHEA:11040]
Step 8 of 9: histidinol-phosphatase (EC 3.1.3.15). Genes: T459_34207 (A0A2G2XWN8)
  L-histidinol phosphate + H2O = L-histidinol + phosphate [RHEA:14465]
Step 9 of 9: histidinol dehydrogenase (EC 1.1.1.23). Genes: T459_05413 (A0A1U8FV75)
  L-histidinol + 2 NAD(+) + H2O = L-histidine + 2 NADH + 3 H(+) [RHEA:20641]
